30128.t000032 targets (part 2 of 2)
Ricinus communis, PlantRegMap

Method: promoter scan with the factor's binding motif, no further support

Genes with the motif in their promoter, continued:
32085.t000001, 32094.t000001, 32094.t000002, 32102.t000001, 32102.t000002, 32107.t000001, 32107.t000002, 32128.t000001, 32140.t000001, 32146.t000002, 32147.t000001, 32151.t000001, 32152.t000001, 32152.t000002, 32152.t000003, 32159.t000002, 32164.t000001, 32164.t000002, 32164.t000003, 32171.t000001, 32209.t000002, 32213.t000001, 32213.t000002, 32226.t000002, 32230.t000001,
32236.t000001, 32244.t000001, 32244.t000003, 32244.t000004, 32252.t000001, 32263.t000001, 32265.t000001, 32269.t000001, 32276.t000001, 32276.t000002, 32281.t000001, 32284.t000001, 32286.t000001, 32289.t000001, 32289.t000002, 32291.t000002, 32294.t000001, 32299.t000001, 32300.t000002, 32301.t000001, 32308.t000001, 32308.t000002, 32319.t000001, 32336.t000001, 32354.t000001,
32372.t000001, 32381.t000002, 32381.t000003, 32382.t000001, 32382.t000002, 32382.t000004, 32388.t000002, 32408.t000001, 32414.t000001, 32414.t000002, 32424.t000002, 32439.t000001, 32445.t000001, 32450.t000001, 32463.t000001, 32463.t000002, 32463.t000003, 32464.t000001, 32465.t000001, 32465.t000002, 32479.t000001, 32480.t000001, 32480.t000002, 32492.t000002, 32496.t000002,
32496.t000003, 32496.t000004, 32506.t000001, 32507.t000001, 32509.t000001, 32526.t000003, 32531.t000001, 32539.t000001, 32556.t000001, 32563.t000001, 32564.t000002, 32566.t000001, 32568.t000001, 32576.t000001, 32596.t000001, 32603.t000001, 32604.t000001, 32616.t000001, 32622.t000001, 32625.t000001, 32649.t000002, 32650.t000002, 32656.t000001, 32665.t000002, 32670.t000001,
32670.t000002, 32679.t000001, 32697.t000001, 32706.t000001, 32710.t000001, 32713.t000001, 32740.t000001, 32740.t000002, 32749.t000001, 32759.t000001, 32761.t000001, 32769.t000001, 32769.t000002, 32772.t000001, 32775.t000002, 32780.t000001, 32791.t000001, 32795.t000002, 32802.t000001, 32810.t000001, 32810.t000002, 32823.t000001, 32823.t000002, 32825.t000002, 32832.t000001,
32833.t000001, 32857.t000001, 32859.t000002, 32859.t000003, 32864.t000001, 32870.t000001, 32870.t000002, 32871.t000001, 32885.t000003, 32887.t000001, 32892.t000001, 32892.t000002, 32894.t000001, 32902.t000001, 32909.t000001, 32909.t000002, 32937.t000001, 32940.t000001, 32949.t000002, 32978.t000001, 32997.t000001, 32997.t000002, 32999.t000001, 32999.t000003, 33001.t000002,
33005.t000001, 33005.t000002, 33005.t000003, 33015.t000002, 33018.t000001, 33029.t000001, 33033.t000001, 33034.t000001, 33036.t000001, 33053.t000001, 33053.t000002, 33064.t000001, 33064.t000002, 33067.t000001, 33079.t000002, 33080.t000001, 33087.t000001, 33087.t000002, 33092.t000002, 33100.t000001, 33100.t000002, 33106.t000001, 33108.t000001, 33108.t000002, 33134.t000001,
33161.t000002, 33208.t000001, 33210.t000002, 33210.t000003, 33220.t000001, 33220.t000002, 33221.t000001, 33231.t000002, 33234.t000001, 33255.t000001, 33256.t000001, 33259.t000001, 33261.t000001, 33261.t000002, 33264.t000001, 33264.t000002, 33264.t000003, 33267.t000001, 33273.t000002, 33275.t000001, 33275.t000002, 33278.t000001, 33296.t000002, 33297.t000001, 33297.t000002,
33309.t000001, 33309.t000002, 33309.t000003, 33312.t000001, 33312.t000002, 33328.t000001, 33333.t000001, 33333.t000002, 33353.t000001, 33371.t000001, 33371.t000002, 33374.t000001, 33374.t000002, 33376.t000001, 33377.t000002, 33382.t000001, 33387.t000001, 33387.t000002, 33388.t000001, 33390.t000001, 33391.t000001, 33407.t000002, 33410.t000001, 33412.t000001, 33412.t000002,
33429.t000001, 33429.t000002, 33429.t000003, 33432.t000001, 33434.t000001, 33450.t000001, 33451.t000001, 33451.t000002, 33451.t000003, 33454.t000002, 33463.t000001, 33463.t000002, 33474.t000001, 33481.t000001, 33484.t000001, 33486.t000001, 33499.t000001, 33500.t000001, 33504.t000001, 33507.t000001, 33510.t000001, 33522.t000001, 33522.t000002, 33526.t000002, 33527.t000001,
33530.t000001, 33535.t000001, 33535.t000002, 33537.t000001, 33544.t000001, 33544.t000002, 33549.t000002, 33566.t000001, 33566.t000002, 33569.t000001, 33569.t000002, 33580.t000001, 33591.t000001, 33593.t000001, 33605.t000001, 33612.t000001, 33623.t000002, 33625.t000001, 33625.t000002, 33645.t000001, 33651.t000001, 33659.t000001, 33671.t000001, 33674.t000001, 33675.t000001,
33698.t000001, 33742.t000002, 33742.t000003, 33748.t000002, 33749.t000001, 33761.t000002, 33765.t000001, 33776.t000001, 33804.t000001, 33804.t000002, 33819.t000002, 33821.t000001, 33821.t000002, 33823.t000001, 33823.t000002, 33826.t000001, 33826.t000002, 33828.t000002, 33832.t000001, 33847.t000002, 33863.t000001, 33863.t000002, 33875.t000001, 33875.t000002, 33875.t000003,
33878.t000001, 33901.t000001, 33907.t000001, 33907.t000002, 33925.t000001, 33938.t000002, 33943.t000001, 33947.t000001, 33948.t000001, 33958.t000001, 33958.t000002, 33958.t000003, 33960.t000001, 33960.t000002, 33960.t000003, 33983.t000001, 33987.t000001, 34009.t000002, 34013.t000002, 34023.t000001, 34024.t000001, 34024.t000002, 34027.t000001, 34040.t000001, 34079.t000001,
34092.t000001, 34092.t000002, 34120.t000001, 34120.t000002, 34122.t000001, 34127.t000001, 34129.t000001, 34132.t000002, 34145.t000001, 34151.t000001, 34151.t000002, 34153.t000001, 34155.t000002, 34163.t000001, 34163.t000002, 34166.t000002, 34172.t000002, 34172.t000003, 34178.t000001, 34198.t000002, 34205.t000001, 34225.t000001, 34234.t000001, 34235.t000001, 34235.t000002,
34235.t000003, 34236.t000002, 34238.t000002, 34238.t000003, 34254.t000001, 34254.t000002, 34254.t000003, 34259.t000002, 34270.t000001, 34270.t000002, 34297.t000001, 34297.t000002, 34299.t000001, 34330.t000001, 34330.t000002, 34340.t000001, 34340.t000002, 34356.t000001, 34356.t000002, 34357.t000002, 34359.t000001, 34377.t000001, 34377.t000003, 34382.t000001, 34382.t000002,
34387.t000001, 34387.t000002, 34387.t000003, 34388.t000001, 34399.t000001, 34403.t000001, 34404.t000001, 34415.t000001, 34416.t000001, 34416.t000002, 34418.t000001, 34418.t000002, 34419.t000002, 34425.t000001, 34439.t000001, 34439.t000002, 34442.t000002, 34443.t000002, 34453.t000002, 34462.t000001, 34462.t000002, 34469.t000001, 34469.t000002, 34473.t000001, 34488.t000001,
34518.t000001, 34522.t000002, 34522.t000003, 34529.t000001, 34533.t000001, 34537.t000001, 34550.t000001, 34550.t000002, 34554.t000001, 34558.t000001, 34574.t000001, 34577.t000002, 34589.t000001, 34589.t000002, 34599.t000001, 34605.t000001, 34605.t000002, 34608.t000001, 34620.t000001, 34627.t000003, 34632.t000001, 34637.t000002, 34637.t000003, 34650.t000001, 34658.t000003,
34675.t000001, 34677.t000001, 34677.t000002, 34677.t000003, 34714.t000001, 34714.t000002, 34717.t000001, 34719.t000001, 34730.t000001, 34734.t000001, 34734.t000002, 34734.t000003, 34735.t000001, 34735.t000002, 34735.t000003, 34741.t000001, 34741.t000002, 34756.t000001, 34763.t000001, 34763.t000002, 34785.t000001, 34792.t000001, 34792.t000002, 34801.t000001, 34804.t000001,
34806.t000001, 34811.t000003, 34818.t000001, 34823.t000002, 34826.t000002, 34829.t000001, 34832.t000001, 34837.t000001, 34837.t000002, 34857.t000001, 34857.t000002, 34880.t000001, 34880.t000002, 34882.t000001, 34890.t000001, 34894.t000001, 34894.t000002, 34898.t000001, 34898.t000002, 34899.t000001, 34900.t000001, 34900.t000002, 34902.t000002, 34916.t000001, 34920.t000001,
34920.t000002, 34920.t000003, 34921.t000002, 34930.t000002, 34937.t000001, 34945.t000001, 34947.t000001, 34947.t000002, 34970.t000001, 34973.t000001, 34975.t000001, 34979.t000001, 34984.t000001, 34985.t000002, 34987.t000001, 35002.t000001, 35002.t000002, 35005.t000001, 35013.t000002, 35024.t000001, 35031.t000001, 35043.t000002, 35045.t000001, 35072.t000001, 35073.t000001,
35081.t000001, 35088.t000001, 35088.t000002, 35090.t000001, 35094.t000001, 35094.t000002, 35096.t000001, 35096.t000002, 35098.t000001, 35102.t000001, 35102.t000002, 35107.t000001, 35107.t000002, 35149.t000001, 35193.t000001, 35197.t000001, 35203.t000001, 35209.t000001, 35209.t000002, 35212.t000001, 35212.t000002, 35220.t000003, 35225.t000001, 35249.t000002, 35256.t000001,
35261.t000002, 35264.t000001, 35272.t000001, 35274.t000001, 35280.t000001, 35286.t000002, 35291.t000001, 35293.t000001, 35316.t000001, 35328.t000001, 35328.t000002, 35351.t000001, 35351.t000002, 35358.t000001, 35371.t000002, 35383.t000001, 35386.t000001, 35386.t000002, 35395.t000001, 35395.t000002, 35396.t000001, 35396.t000002, 35398.t000002, 35398.t000003, 35400.t000002,
35404.t000001, 35412.t000001, 35417.t000001, 35429.t000001, 35434.t000002, 35440.t000001, 35459.t000001, 35462.t000001, 35462.t000002, 35464.t000001, 35464.t000002, 35482.t000001, 35484.t000001, 35486.t000003, 35486.t000004, 35489.t000001, 35498.t000002, 35505.t000001, 35512.t000002, 35522.t000001, 35543.t000001, 35543.t000002, 35547.t000001, 35558.t000001, 35561.t000001,
35565.t000001, 35566.t000001, 35585.t000001, 35618.t000001, 35620.t000002, 35625.t000001, 35628.t000001, 35645.t000001, 35645.t000002, 35647.t000001, 35670.t000001, 35680.t000001, 35681.t000001, 35681.t000002, 35690.t000001, 35692.t000001, 35711.t000001, 35730.t000001, 35738.t000001, 35746.t000002, 35751.t000002, 35753.t000001, 35782.t000001, 35792.t000002, 35793.t000001,
35794.t000001, 35794.t000002, 35800.t000001, 35800.t000002, 35805.t000001, 35805.t000002, 35819.t000001, 35819.t000002, 35826.t000002, 35828.t000001, 35843.t000001, 35848.t000001, 35853.t000001, 35853.t000002, 35859.t000001, 35861.t000001, 35868.t000001, 35869.t000001, 35870.t000002, 35875.t000001, 35878.t000002, 35878.t000003, 35880.t000002, 35885.t000002, 35885.t000003,
35899.t000001, 35899.t000002, 35908.t000002, 35909.t000001, 35912.t000002, 35913.t000001, 35928.t000001, 35938.t000001, 35939.t000001, 35939.t000002, 35944.t000001, 35944.t000002, 35954.t000001, 35958.t000001, 35966.t000001, 35969.t000001, 35973.t000001, 35980.t000001, 35987.t000001, 35992.t000001, 36002.t000002, 36009.t000001, 36010.t000001, 36014.t000001, 36016.t000001,
36019.t000001, 36019.t000002, 36019.t000003, 36028.t000001, 36028.t000002, 36037.t000001, 36053.t000001, 36054.t000001, 36055.t000001, 36072.t000001, 36084.t000001, 36096.t000001, 36097.t000001, 36097.t000002, 36098.t000001, 36109.t000001, 36118.t000001, 36128.t000001, 36163.t000001, 36186.t000001, 36215.t000001, 36227.t000001, 36246.t000001, 36270.t000002, 36320.t000002,
36339.t000001, 36406.t000001, 36412.t000001, 36421.t000001, 36421.t000002, 36427.t000001, 36431.t000001, 36444.t000001, 36462.t000001, 36466.t000002, 36472.t000001, 36520.t000001, 36534.t000001, 36596.t000001, 36666.t000001, 36685.t000001, 36787.t000001, 36806.t000001, 36827.t000001, 36889.t000002, 36924.t000001, 36940.t000002, 36942.t000001, 36989.t000001, 37083.t000001,
37131.t000001, 37151.t000001, 37151.t000002, 37151.t000003, 37256.t000001, 37274.t000001, 37325.t000001, 37443.t000001, 37443.t000002, 37449.t000001, 37471.t000001, 37475.t000001, 37478.t000001, 37482.t000002, 37553.t000001, 37564.t000002, 37576.t000001, 37581.t000001, 37663.t000001, 37684.t000001, 37689.t000001, 37689.t000002, 37768.t000001, 37768.t000002, 37784.t000001,
37835.t000001, 37861.t000001, 37861.t000002, 37864.t000001, 37884.t000001, 37951.t000001, 37955.t000001, 38001.t000001, 38030.t000002, 38049.t000001, 38205.t000001, 38299.t000001, 38306.t000001, 38390.t000001, 38390.t000002, 38404.t000001, 38404.t000002, 38677.t000001, 38677.t000002, 38705.t000002, 38705.t000003, 38717.t000001, 38781.t000001, 38840.t000001, 39047.t000001,
39114.t000002, 39127.t000002, 39284.t000001, 39284.t000002, 39417.t000001, 39420.t000002, 39433.t000001, 39480.t000001, 39500.t000001, 39562.t000001, 39578.t000001, 39581.t000001, 39614.t000001, 39672.t000001, 39703.t000001, 39802.t000001, 39802.t000002, 39803.t000001, 39821.t000001, 39860.t000001, 39860.t000002, 39869.t000001, 39903.t000001, 39934.t000001, 39934.t000002,
39941.t000001, 39941.t000002, 39952.t000001, 40048.t000002, 40126.t000001, 40142.t000001, 40142.t000002, 40142.t000003, 40180.t000001, 40185.t000002, 40218.t000001, 40233.t000001, 40233.t000002, 40249.t000001, 40360.t000002, 40411.t000001, 40411.t000002, 40586.t000001, 40587.t000001, 40709.t000001, 40709.t000002, 40735.t000001, 40751.t000001, 40772.t000001, 40772.t000002,
40772.t000003, 40835.t000001, 40849.t000001, 40871.t000001, 40922.t000001, 40938.t000002, 40979.t000001, 40987.t000001, 40987.t000002, 41139.t000002, 41190.t000001, 41201.t000002, 41226.t000002, 41246.t000001, 41255.t000001, 41299.t000001, 41315.t000001, 41347.t000001, 41347.t000002, 41348.t000001, 41369.t000001, 41408.t000001, 41420.t000001, 41434.t000001, 41441.t000001,
41498.t000002, 41527.t000001, 41538.t000001, 41564.t000001, 41642.t000001, 41713.t000001, 41764.t000001, 41769.t000001, 41772.t000001, 41777.t000002, 41782.t000001, 41832.t000001, 41854.t000001, 41870.t000001, 41973.t000001, 41973.t000002, 42000.t000001, 42000.t000002, 42033.t000001, 42033.t000002, 42051.t000001, 42064.t000002, 42068.t000001, 42075.t000001, 42091.t000001,
42195.t000001, 42337.t000001, 42337.t000002, 42364.t000001, 42365.t000001, 42431.t000001, 42437.t000001, 42494.t000001, 42494.t000002, 42645.t000001, 42789.t000001, 42862.t000001, 42870.t000002, 42929.t000001, 42964.t000001, 42993.t000001, 43069.t000001, 43183.t000002, 43220.t000001, 43315.t000001, 43325.t000001, 43325.t000002, 43328.t000001, 43328.t000002, 43345.t000001,
43345.t000002, 43366.t000001, 43409.t000001, 43451.t000001, 43471.t000001, 43495.t000001, 43554.t000001, 43556.t000001, 43556.t000002, 43571.t000001, 43616.t000001, 43638.t000001, 43718.t000001, 43780.t000002, 43877.t000001, 43949.t000002, 44001.t000001, 44001.t000002, 44003.t000001, 44021.t000001, 44090.t000001, 44139.t000001, 44217.t000001, 44240.t000001, 44241.t000001,
44295.t000001, 44295.t000002, 44321.t000001, 44360.t000001, 44381.t000001, 44410.t000001, 44413.t000001, 44462.t000002, 44469.t000001, 44515.t000001, 44572.t000001, 44599.t000001, 44613.t000001, 44638.t000001, 44638.t000002, 44638.t000003, 44650.t000001, 44650.t000002, 44673.t000001, 44684.t000002, 44738.t000001, 44773.t000001, 44773.t000002, 44776.t000001, 44777.t000001,
44777.t000002, 44820.t000001, 44849.t000001, 44852.t000002, 44918.t000001, 44932.t000001, 44932.t000002, 44978.t000001, 45030.t000001, 45121.t000001, 45136.t000002, 45138.t000001, 45140.t000001, 45147.t000001, 45299.t000001, 45299.t000002, 45358.t000001, 45361.t000001, 45385.t000001, 45439.t000001, 45450.t000001, 45505.t000001, 45509.t000001, 45572.t000001, 45655.t000001,
45655.t000002, 45681.t000002, 45703.t000001, 45776.t000001, 45808.t000002, 45878.t000001, 46073.t000001, 46083.t000001, 46106.t000001, 46215.t000002, 46263.t000001, 46351.t000001, 46385.t000001, 46385.t000002, 46385.t000003, 46523.t000001, 46546.t000001, 46607.t000002, 46616.t000001, 46741.t000001, 46741.t000002, 46755.t000001, 46758.t000001, 46781.t000001, 46805.t000001,
46834.t000001, 46946.t000001, 46950.t000001, 47019.t000001, 47019.t000002, 47025.t000001, 47040.t000001, 47040.t000002, 47132.t000001, 47147.t000001, 47147.t000002, 47198.t000001, 47221.t000001, 47375.t000001, 47401.t000001, 47401.t000002, 47432.t000001, 47455.t000001, 47455.t000002, 47581.t000001, 47625.t000001, 47630.t000001, 47690.t000001, 47717.t000001, 47724.t000001,
47744.t000001, 47847.t000001, 47882.t000002, 47909.t000001, 47909.t000002, 47913.t000001, 47913.t000002, 47961.t000001, 47961.t000002, 47995.t000001, 48016.t000001, 48021.t000001, 48030.t000001, 48072.t000001, 48075.t000001, 48123.t000001, 48125.t000001, 48128.t000001, 48140.t000001, 48175.t000001, 48204.t000001, 48267.t000001, 48309.t000001, 48361.t000001, 48361.t000002,
48414.t000001, 48423.t000001, 48441.t000001, 48595.t000001, 48625.t000001, 48636.t000001, 48663.t000002, 48739.t000005, 48774.t000001, 48817.t000002, 48823.t000001, 48823.t000002, 48992.t000002, 49026.t000001, 49085.t000001, 49355.t000001, 49355.t000002, 49412.t000001, 49539.t000001, 49644.t000001, 49854.t000001, 49854.t000002, 49854.t000003, 49961.t000002, 49994.t000002,
50011.t000001, 50029.t000001, 50119.t000001, 50130.t000001, 50131.t000002, 50184.t000001, 50199.t000001, 50224.t000002, 50227.t000001, 50227.t000002, 50272.t000002, 50329.t000001, 50332.t000001, 50435.t000001, 50477.t000001, 50507.t000001, 50514.t000001, 50514.t000002, 50522.t000001, 50526.t000001, 50526.t000002, 50636.t000001, 50675.t000002, 50720.t000001, 50823.t000001,
50826.t000002, 50833.t000001, 50853.t000001, 50857.t000001, 50873.t000002, 50883.t000001, 50938.t000001, 50984.t000001, 50997.t000002, 51000.t000001, 51000.t000002, 51011.t000001, 51012.t000001, 51078.t000001, 51111.t000002, 51138.t000001, 51171.t000001, 51198.t000001, 51233.t000001, 51329.t000001, 51420.t000001, 51430.t000001, 51430.t000002, 51433.t000003, 51448.t000001,
51448.t000002, 51468.t000001, 51499.t000001, 51529.t000001, 51543.t000001, 51554.t000002, 51554.t000003, 51563.t000001, 51598.t000001, 51602.t000001, 51620.t000002, 51636.t000002, 51711.t000002, 51711.t000003, 51713.t000001, 51722.t000001, 51797.t000001, 51811.t000001, 51811.t000002, 51908.t000001, 51919.t000001, 51960.t000002, 52016.t000001, 52043.t000001, 52098.t000001,
52098.t000002, 52102.t000001, 52116.t000001, 52132.t000001, 52136.t000001, 52154.t000001, 52209.t000001, 52242.t000001, 52266.t000001, 52297.t000001, 52297.t000002, 52297.t000003, 52469.t000001, 52526.t000003, 52584.t000001, 52611.t000001, 52611.t000002, 52652.t000001, 52703.t000001, 52755.t000001, 52770.t000001, 52783.t000002, 52857.t000001, 52857.t000002, 52898.t000001,
52898.t000002, 52913.t000001, 52918.t000001, 52940.t000001, 52947.t000001, 52958.t000001, 52963.t000002, 52997.t000001, 53030.t000002, 53094.t000001, 53094.t000002, 53118.t000001, 53212.t000001, 53229.t000001, 53289.t000001, 53553.t000001, 53572.t000001, 53615.t000001, 53641.t000001, 53642.t000001, 53642.t000002, 53691.t000001, 53704.t000001, 53704.t000002, 53726.t000001,
53810.t000001, 53815.t000001, 53882.t000001, 53897.t000002, 53907.t000001, 53926.t000001, 53948.t000001, 54049.t000001, 54067.t000002, 54080.t000001, 54100.t000001, 54100.t000002, 54165.t000002, 54272.t000001, 54272.t000002, 54281.t000001, 54321.t000001, 54332.t000001, 54332.t000002, 54346.t000001, 54390.t000001, 54425.t000001, 54425.t000002, 54511.t000001, 54522.t000001,
54538.t000001, 54654.t000001, 54665.t000001, 54675.t000001, 54757.t000002, 54792.t000001, 54814.t000001, 54814.t000002, 54816.t000002, 54921.t000001, 54956.t000001, 54962.t000001, 54962.t000002, 54988.t000001, 55040.t000002, 55046.t000001, 55098.t000001, 55189.t000001, 55201.t000002, 55223.t000002, 55459.t000001, 55459.t000002, 55478.t000001, 55526.t000001, 55556.t000001,
55556.t000002, 55571.t000001, 55630.t000001, 55661.t000002, 55693.t000002, 55721.t000001, 55721.t000002, 55775.t000001, 55794.t000001, 55831.t000001, 55879.t000001, 55879.t000002, 55879.t000003, 55936.t000001, 55978.t000001, 55978.t000002, 55994.t000001, 56038.t000001, 56166.t000001, 56170.t000001, 56178.t000001, 56269.t000001, 56315.t000001, 56354.t000001, 56393.t000001,
56393.t000002, 56401.t000001, 56417.t000001, 56423.t000001, 56434.t000001, 56517.t000001, 56517.t000002, 56525.t000002, 56611.t000001, 56611.t000003, 56647.t000002, 56652.t000001, 56654.t000001, 56747.t000002, 56791.t000001, 56791.t000002, 56848.t000001, 56851.t000001, 56853.t000002, 56861.t000001, 56884.t000001, 56893.t000001, 56893.t000002, 56923.t000001, 56923.t000002,
56958.t000001, 56992.t000001, 57069.t000001, 57121.t000001, 57123.t000001, 57218.t000001, 57238.t000001, 57238.t000002, 57242.t000001, 57249.t000001, 57265.t000001, 57280.t000001, 57280.t000002, 57300.t000001, 57322.t000001, 57355.t000001, 57372.t000001, 57372.t000002, 57381.t000001, 57390.t000001, 57390.t000002, 57417.t000001, 57442.t000001, 57447.t000001, 57574.t000002,
57574.t000003, 57676.t000001, 57681.t000001, 57794.t000001, 57796.t000001, 57925.t000001, 58113.t000001, 58113.t000002, 58261.t000001, 58327.t000002, 58363.t000002, 58365.t000001, 58392.t000001, 58438.t000001, 58455.t000001, 58465.t000001, 58465.t000002, 58479.t000001, 58523.t000001, 58580.t000001, 58580.t000002, 58613.t000001, 58614.t000001, 58615.t000002, 58666.t000001,
58671.t000001, 58671.t000002, 58778.t000001, 58811.t000001, 58830.t000002, 58842.t000001, 58857.t000001, 58861.t000001, 58868.t000001, 58886.t000002, 58888.t000001, 58888.t000002, 58916.t000001, 58916.t000002, 58918.t000001, 58936.t000002, 58936.t000003, 58996.t000001, 59026.t000001, 59090.t000001, 59152.t000001, 59176.t000002, 59180.t000001, 59259.t000001, 59297.t000001,
59315.t000001, 59334.t000002, 59362.t000002, 59403.t000001, 59466.t000002, 59520.t000001, 59552.t000001, 59592.t000001, 59722.t000001, 59743.t000001, 59748.t000001, 59773.t000001, 59806.t000001, 59806.t000002, 59831.t000001, 59848.t000001, 59851.t000001, 59896.t000001, 59938.t000001, 59948.t000001, 59950.t000001, 60098.t000001, 60098.t000002, 60103.t000001, 60103.t000002,
60128.t000001, 60253.t000001, 60276.t000001, 60276.t000002, 60294.t000003, 60351.t000001, 60395.t000001, 60395.t000002, 60451.t000001, 60465.t000001, 60495.t000001, 60567.t000001, 60609.t000001
